Organism: Oleiagrimonas soli. Proteins placed by automatic annotation (unreviewed entries).

Sub-pathway: chorismate from D-erythrose 4-phosphate and phosphoenolpyruvate
Step 2 of 7: 3-dehydroquinate synthase (EC 4.2.3.4). Genes: aroB (LF63_0103955, A0A099CXB2)
  7-phospho-2-dehydro-3-deoxy-D-arabino-heptonate = 3-dehydroquinate + phosphate [RHEA:21968]
Step 3 of 7: 3-dehydroquinate dehydratase (EC 4.2.1.10). Genes: aroQ (LF63_0102095, A0A099CYB8)
  3-dehydroquinate = 3-dehydroshikimate + H2O [RHEA:21096]
Step 4 of 7: shikimate dehydrogenase (NADP(+)) (EC 1.1.1.25). Genes: aroE (LF63_0100650, A0A099CZH5)
  shikimate + NADP(+) = 3-dehydroshikimate + NADPH + H(+) [RHEA:17737]
Step 5 of 7: shikimate kinase (EC 2.7.1.71). Genes: aroK (LF63_0103960, A0A099CXY2)
  shikimate + ATP = 3-phosphoshikimate + ADP + H(+) [RHEA:13121]
Step 6 of 7: 3-phosphoshikimate 1-carboxyvinyltransferase (EC 2.5.1.19). Genes: aroA (LF63_0108525, A0A099CWH1)
  3-phosphoshikimate + phosphoenolpyruvate = 5-O-(1-carboxyvinyl)-3-phosphoshikimate + phosphate [RHEA:21256]
Step 7 of 7: chorismate synthase (EC 4.2.3.5). Genes: aroC (LF63_0110520, A0A099CUK5)
  5-O-(1-carboxyvinyl)-3-phosphoshikimate = chorismate + phosphate [RHEA:21020]

Pathway: chorismate biosynthesis (metabolic intermediate biosynthesis) in Oleiagrimonas soli.
